A KEGG organism pathway
Organism: Halomonas elongata (Prokaryotes > Bacteria > other Gammaproteobacteria > Halomonas)
The steps and any description are KEGG's general ones. This genome's genes are matched to them by orthology.

Reactions
* epsilon-Caprolactone => 6-Hydroxyhexanoic acid. epsilon-Caprolactone + H2O <=> 6-Hydroxyhexanoic acid (R03751, EC 3.1.1.17). Catalysed by gluconolactonase: gnl (HELO_1553).
* 5-Carboxy-2-pentenoyl-CoA => (3S)-3-Hydroxyadipyl-CoA. 5-Carboxy-2-pentenoyl-CoA + H2O <=> (3S)-3-Hydroxyadipyl-CoA (R06942, EC 4.2.1.17). Catalysed by 3-hydroxyacyl-CoA dehydrogenase / enoyl-CoA hydratase / 3-hydroxybutyryl-CoA epimerase / enoyl-CoA isomerase: fadB (HELO_1758).
* (3S)-3-Hydroxyadipyl-CoA => 3-Oxoadipyl-CoA. (3S)-3-Hydroxyadipyl-CoA + NAD+ <=> 3-Oxoadipyl-CoA + NADH + H+ (R06941, EC 1.1.1.35). Catalysed by 3-hydroxyacyl-CoA dehydrogenase / enoyl-CoA hydratase / 3-hydroxybutyryl-CoA epimerase / enoyl-CoA isomerase: fadB.

Name of this pathway: Caprolactam degradation - Halomonas elongata
KEGG pathway hel00930
Class: Metabolism > Xenobiotics biodegradation and metabolism
